Ommochrome biosynthesis in Pediculus humanus corporis

Class: Pigment biosynthesis. Proteins placed by automatic annotation (unreviewed entries).

Member: tryptophan 2,3-dioxygenase (EC 1.13.11.11). Genes: 8231114 (E0VBN6)
  L-tryptophan + O2 = N-formyl-L-kynurenine [RHEA:24536]
